# External stimuli response > gravity > sensing and signalling > ubiquitin protein ligase (WAV3)

Organism: Solanum lycopersicum
Source: MapMan bin assignment (MapMan store resource 539)

Genes assigned to this bin (2):
- LOC101266631 (E3 ubiquitin-protein ligase WAV3)
- LOC101250463 (E3 ubiquitin-protein ligase WAVH1-like)

Identifier: 26.3.1.6
Parent bin: External stimuli response > gravity > sensing and signalling
